Organism: Spiroplasma helicoides. Proteins placed by automatic annotation (unreviewed entries).

Other members. Genes: dxs (SHELI_v1c05660, A0A1B3SKS1)

Pathway: 1-deoxy-D-xylulose 5-phosphate biosynthesis (metabolic intermediate biosynthesis) in Spiroplasma helicoides.
